# Redox homeostasis > tocopherol biosynthesis > phytol kinase (VTE5)

Organism: Schrenkiella parvula
Source: MapMan bin assignment (PLAZA 5.0)

Genes assigned to this bin (2):
- Sp6g20250
- Sp6g38260

Identifier: 10.6.7
Parent bin: Redox homeostasis > tocopherol biosynthesis
